FAD biosynthesis in Polaribacter butkevichii

Class: Cofactor biosynthesis. Proteins placed by automatic annotation (unreviewed entries).

Sub-pathway: FAD from FMN
Step 1 of 1: FAD synthase (EC 2.7.7.2); riboflavin kinase (EC 2.7.1.26). Genes: BTO14_11680 (A0A2P6C6Z1)
  FMN + ATP + H(+) = FAD + diphosphate [RHEA:17237]
  riboflavin + ATP = FMN + ADP + H(+) [RHEA:14357]
